Organism: Arabidopsis thaliana
Source: MapMan bin assignment (PLAZA 5.0)

Genes assigned to this bin (1):
- AT2G18400 (ribosomal protein L6 family protein)

MapMan bin: Protein biosynthesis > organelle machinery > mitochondrial ribosome > large ribosomal subunit proteome > component mtRPL6
Identifier: 17.7.1.1.7
Parent bin: Protein biosynthesis > organelle machinery > mitochondrial ribosome > large ribosomal subunit proteome
